A KEGG organism pathway
Organism: Actinacidiphila glaucinigra (Prokaryotes > Bacteria > Actinomycetota > Actinacidiphila)
The steps and any description are KEGG's general ones. This genome's genes are matched to them by orthology.

Genes:
- OIE69_23475: 5-formyltetrahydrofolate cyclo-ligase [K01934; EC 6.3.3.2]
- OIE69_08210: serine hydroxymethyltransferase [K00600; EC 2.1.2.1]
- OIE69_14225: serine hydroxymethyltransferase [K00600; EC 2.1.2.1]
- OIE69_14740: serine hydroxymethyltransferase [K00600; EC 2.1.2.1]
- OIE69_17155: glycine hydroxymethyltransferase [K00600; EC 2.1.2.1]
- OIE69_41110: hypothetical protein [K00600; EC 2.1.2.1]
- mmuM (OIE69_12150): homocysteine S-methyltransferase [K00547; EC 2.1.1.10]
- metH (OIE69_31225): methionine synthase [K00548; EC 2.1.1.13]

The pathway described above: Folate transport and metabolism - Actinacidiphila glaucinigra
KEGG pathway agla04981
Class: Organismal Systems > Digestive system
